MapMan bin: Photosynthesis > photophosphorylation > chlororespiration > NADH dehydrogenase-like (NDH) complex > assembly and maintenance > Cpn60 chaperonin heterodimer > subunit alpha
Species: Solanum lycopersicum
Database: MapMan bin assignment (MapMan store resource 539)
Identifier: 1.1.8.1.6.2.1
Parent bin: Photosynthesis > photophosphorylation > chlororespiration > NADH dehydrogenase-like (NDH) complex > assembly and maintenance > Cpn60 chaperonin heterodimer

Genes assigned to this bin (3):
- LOC101259113 (chaperonin 60 subunit alpha 2, chloroplastic)
- LOC101266598 (ruBisCO large subunit-binding protein subunit alpha)
- LOC101265242 (ruBisCO large subunit-binding protein subunit alpha, chloroplastic)
